# Fatty acid degradation - Ruoffia tabacinasalis
KEGG pathway rtf00071
Organism: Ruoffia tabacinasalis (Prokaryotes > Bacteria > Bacilli > Ruoffia)
Genes are placed on KEGG's reference pathway by orthology. The organism may not use every step.
Only part of this genome's gene assignments is listed here.
Class: Metabolism > Lipid metabolism

Reactions
- Primary alcohol <=> Aldehyde. Primary alcohol + NAD+ <=> Aldehyde + NADH + H+ (R00623, EC 1.1.1.1). Catalysed by acetaldehyde dehydrogenase / alcohol dehydrogenase: adhE (VQP54_03305).
- Aldehyde <=> Fatty acid. Aldehyde + NAD+ + H2O <=> Fatty acid + NADH + H+ (R00631, EC 1.2.1.3). Catalysed by aldehyde dehydrogenase (NAD+): VQP54_10425.
